A KEGG organism pathway
Organism: Neurospora tetrasperma (Eukaryotes > Fungi > Ascomycetes > Sordariomycetes)
The steps and any description are KEGG's general ones. This genome's genes are matched to them by orthology.

Reaction sequence 1 (genes listed for only part of it)
1. L-Aspartate => 4-Phospho-L-aspartate. ATP + L-Aspartate <=> ADP + 4-Phospho-L-aspartate (R00480, EC 2.7.2.4). Catalysed by aspartate kinase: NEUTE1DRAFT_115726 (NEUTE1DRAFT115726).
2. 4-Phospho-L-aspartate => L-Aspartate 4-semialdehyde. L-Aspartate 4-semialdehyde + Orthophosphate + NADP+ <=> 4-Phospho-L-aspartate + NADPH + H+ (R02291, EC 1.2.1.11). Catalysed by aspartate-semialdehyde dehydrogenase: NEUTE1DRAFT_92891 (NEUTE1DRAFT92891).
3. L-Aspartate 4-semialdehyde <=> L-Homoserine. L-Homoserine + NAD+ <=> L-Aspartate 4-semialdehyde + NADH + H+ (R01773, EC 1.1.1.3). Catalysed by homoserine dehydrogenase: NEUTE1DRAFT_118234 (NEUTE1DRAFT118234). Alternatively: L-Homoserine + NADP+ <=> L-Aspartate 4-semialdehyde + NADPH + H+ (R01775, EC 1.1.1.3). Catalysed by homoserine dehydrogenase: NEUTE1DRAFT_118234.
4. L-Homoserine <=> O-Succinyl-L-homoserine. Succinyl-CoA + L-Homoserine <=> CoA + O-Succinyl-L-homoserine (R01777, EC 2.3.1.46). Catalysed by homoserine O-acetyltransferase/O-succinyltransferase: NEUTE1DRAFT_80134 (NEUTE1DRAFT80134).
5. O-Succinyl-L-homoserine => L-Cystathionine. O-Succinyl-L-homoserine + L-Cysteine <=> L-Cystathionine + Succinate (R03260, EC 2.5.1.48). Catalysed by cystathionine gamma-synthase: NEUTE1DRAFT_131251 (NEUTE1DRAFT131251), NEUTE1DRAFT_70133 (NEUTE1DRAFT70133), NEUTE1DRAFT_88452 (NEUTE1DRAFT88452).
6. From the product of step 3: L-Homoserine => O-Phospho-L-homoserine. ATP + L-Homoserine <=> ADP + O-Phospho-L-homoserine (R01771, EC 2.7.1.39). Catalysed by homoserine kinase: NEUTE1DRAFT_127198 (NEUTE1DRAFT127198).
7. O-Phospho-L-homoserine => L-Cystathionine. Reaction R13363. No gene is listed for this step.
8. L-Cystathionine => L-Homocysteine. L-Cystathionine + H2O <=> L-Homocysteine + Ammonia + Pyruvate (R01286, EC 4.4.1.13). Catalysed by cysteine-S-conjugate beta-lyase: NEUTE1DRAFT_60956 (NEUTE1DRAFT60956).
9. L-Homocysteine => L-Methionine. 5-Methyltetrahydropteroyltri-L-glutamate + L-Homocysteine <=> Tetrahydropteroyltri-L-glutamate + L-Methionine (R04405, EC 2.1.1.14). Catalysed by 5-methyltetrahydropteroyltriglutamate--homocysteine methyltransferase: NEUTE1DRAFT_121966 (NEUTE1DRAFT121966).

Reaction sequence 2
1. L-Methionine => S-Adenosyl-L-methionine. Orthophosphate + Diphosphate + S-Adenosyl-L-methionine <=> ATP + L-Methionine + H2O (R00177, EC 2.5.1.6). Catalysed by S-adenosylmethionine synthetase: NEUTE1DRAFT_73194 (NEUTE1DRAFT73194).
2. S-Adenosyl-L-methionine => S-Adenosyl-L-homocysteine. S-Adenosyl-L-methionine + DNA cytosine <=> S-Adenosyl-L-homocysteine + 5-Methylcytosine in DNA (R04858, EC 2.1.1.37). Catalysed by DNA (cytosine-5)-methyltransferase 1: NEUTE1DRAFT_132585 (NEUTE1DRAFT132585), NEUTE1DRAFT_67631 (NEUTE1DRAFT67631).
3. S-Adenosyl-L-homocysteine => L-Homocysteine. S-Adenosyl-L-homocysteine + H2O <=> Adenosine + L-Homocysteine (R00192, EC 3.13.2.1). Catalysed by adenosylhomocysteinase: NEUTE1DRAFT_144962 (NEUTE1DRAFT144962).
4. L-Serine + L-Homocysteine => L-Cystathionine. L-Serine + L-Homocysteine <=> L-Cystathionine + H2O (R01290, EC 4.2.1.22). Catalysed by cystathionine beta-synthase: NEUTE1DRAFT_64117 (NEUTE1DRAFT64117).

Reaction sequence 3 (genes listed for only part of it)
1. L-Methionine => S-Adenosyl-L-methionine. Reaction R00177 (NEUTE1DRAFT_73194), as in step 1 of reaction sequence 2.
2. S-Adenosyl-L-methionine => S-Adenosylmethioninamine. S-Adenosyl-L-methionine + H+ <=> S-Adenosylmethioninamine + CO2 (R00178, EC 4.1.1.50). Catalysed by S-adenosylmethionine decarboxylase: NEUTE1DRAFT_57981 (NEUTE1DRAFT57981).
3. S-Adenosylmethioninamine => 5'-Methylthioadenosine. S-Adenosylmethioninamine + Putrescine <=> 5'-Methylthioadenosine + Spermidine (R01920, EC 2.5.1.16). Catalysed by spermidine synthase: NEUTE1DRAFT_115772 (NEUTE1DRAFT115772).
4. 5'-Methylthioadenosine => 5-Methylthio-D-ribose. Reaction R01401. No gene is listed for this step.
5. 5-Methylthio-D-ribose => S-Methyl-5-thio-D-ribose 1-phosphate. Reaction R04143. No gene is listed for this step.
- Alternative to steps 4-5: 5'-Methylthioadenosine => S-Methyl-5-thio-D-ribose 1-phosphate. 5'-Methylthioadenosine + Orthophosphate <=> Adenine + S-Methyl-5-thio-D-ribose 1-phosphate (R01402, EC 2.4.2.28). Catalysed by 5'-methylthioadenosine phosphorylase: NEUTE1DRAFT_69275 (NEUTE1DRAFT69275).
6. S-Methyl-5-thio-D-ribose 1-phosphate <=> S-Methyl-5-thio-D-ribulose 1-phosphate (R04420, EC 5.3.1.23). Catalysed by methylthioribose-1-phosphate isomerase: NEUTE1DRAFT_67681 (NEUTE1DRAFT67681).
7. S-Methyl-5-thio-D-ribulose 1-phosphate => 2,3-Diketo-5-methylthiopentyl-1-phosphate. S-Methyl-5-thio-D-ribulose 1-phosphate <=> 2,3-Diketo-5-methylthiopentyl-1-phosphate + H2O (R07392, EC 4.2.1.109). Catalysed by methylthioribulose-1-phosphate dehydratase: NEUTE1DRAFT_74605 (NEUTE1DRAFT74605).
8. 2,3-Diketo-5-methylthiopentyl-1-phosphate => 2-Hydroxy-3-keto-5-methylthiopentenyl-1-phosphate. Reaction R07393. No gene is listed for this step.
9. 2-Hydroxy-3-keto-5-methylthiopentenyl-1-phosphate => 1,2-Dihydroxy-5-(methylthio)pent-1-en-3-one. Reaction R07394. No gene is listed for this step.
- Alternative to steps 8-9: 2,3-Diketo-5-methylthiopentyl-1-phosphate => 1,2-Dihydroxy-5-(methylthio)pent-1-en-3-one. 2,3-Diketo-5-methylthiopentyl-1-phosphate + H2O <=> 1,2-Dihydroxy-5-(methylthio)pent-1-en-3-one + Orthophosphate (R07395, EC 3.1.3.77). Catalysed by enolase-phosphatase E1: NEUTE1DRAFT_122023 (NEUTE1DRAFT122023).
10. 1,2-Dihydroxy-5-(methylthio)pent-1-en-3-one => 4-Methylthio-2-oxobutanoic acid. 1,2-Dihydroxy-5-(methylthio)pent-1-en-3-one + Oxygen <=> 4-Methylthio-2-oxobutanoic acid + Formate (R07364, EC 1.13.11.54). Catalysed by 1,2-dihydroxy-3-keto-5-methylthiopentene dioxygenase: NEUTE1DRAFT_63115 (NEUTE1DRAFT63115).
11. 4-Methylthio-2-oxobutanoic acid => L-Methionine. Reaction R07396 or R12507. No gene is listed for this step.

Further reactions
- L-Cystathionine <=> L-Cysteine. L-Cystathionine + H2O <=> L-Cysteine + Ammonia + 2-Oxobutanoate (R01001, EC 4.4.1.1). Catalysed by cystathionine gamma-lyase: NEUTE1DRAFT_126996 (NEUTE1DRAFT126996).
- O-Acetyl-L-serine + Hydrogen sulfide => L-Cysteine. O-Acetyl-L-serine + Hydrogen sulfide <=> L-Cysteine + Acetate (R00897, EC 2.5.1.47). Catalysed by cysteine synthase: NEUTE1DRAFT_116836 (NEUTE1DRAFT116836), NEUTE1DRAFT_133586 (NEUTE1DRAFT133586); O-acetylhomoserine/O-acetylserine sulfhydrylase: NEUTE1DRAFT_65014 (NEUTE1DRAFT65014).
- 4-Methylthio-2-oxobutanoic acid => L-Methionine. L-Methionine + H2O + Oxygen <=> 4-Methylthio-2-oxobutanoic acid + Ammonia + Hydrogen peroxide (R00648, EC 1.4.3.2). Catalysed by L-amino-acid oxidase: NEUTE1DRAFT_76687 (NEUTE1DRAFT76687).
- 1,2-Dihydroxy-5-(methylthio)pent-1-en-3-one => 3-(Methylthio)propanoate. 1,2-Dihydroxy-5-(methylthio)pent-1-en-3-one + Oxygen <=> 3-(Methylthio)propanoate + Formate + CO (R07363, EC 1.13.11.53). Catalysed by 1,2-dihydroxy-3-keto-5-methylthiopentene dioxygenase: NEUTE1DRAFT_63115.
- L-Homocysteine => L-Methionine. S-Methyl-L-methionine + L-Homocysteine <=> 2 L-Methionine (R11063, EC 2.1.1.10). Catalysed by homocysteine S-methyltransferase: NEUTE1DRAFT_89911 (NEUTE1DRAFT89911).
- L-Homoserine => O-Acetyl-L-homoserine. Acetyl-CoA + L-Homoserine <=> CoA + O-Acetyl-L-homoserine (R01776, EC 2.3.1.31). Catalysed by homoserine O-acetyltransferase/O-succinyltransferase: NEUTE1DRAFT_80134.
- O-Acetyl-L-homoserine => L-Homocysteine. O-Acetyl-L-homoserine + Thiosulfate + Thioredoxin + H+ <=> L-Homocysteine + Sulfite + Thioredoxin disulfide + Acetate (R02026). Catalysed by cystathionine gamma-synthase: NEUTE1DRAFT_131251, NEUTE1DRAFT_70133, NEUTE1DRAFT_88452.
- O-Acetyl-L-homoserine => L-Cystathionine. O-Acetyl-L-homoserine + L-Cysteine <=> L-Cystathionine + Acetate (R03217, EC 2.5.1.48). Catalysed by cystathionine gamma-synthase: NEUTE1DRAFT_131251, NEUTE1DRAFT_70133, NEUTE1DRAFT_88452.
- O-Succinyl-L-homoserine => 2-Oxobutanoate. O-Succinyl-L-homoserine + H2O <=> 2-Oxobutanoate + Succinate + Ammonia (R00999, EC 2.5.1.48). Catalysed by cystathionine gamma-synthase: NEUTE1DRAFT_131251, NEUTE1DRAFT_70133, NEUTE1DRAFT_88452.
- 2-Oxobutanoate <=> (S)-2-Aminobutanoate. (S)-2-Aminobutanoate + 2-Oxoglutarate <=> 2-Oxobutanoate + L-Glutamate (R10991, EC 2.6.1.42). Catalysed by branched-chain amino acid aminotransferase: NEUTE1DRAFT_118046 (NEUTE1DRAFT118046), NEUTE1DRAFT_56468 (NEUTE1DRAFT56468), NEUTE1DRAFT_71201 (NEUTE1DRAFT71201).
- (S)-2-Aminobutanoate => gamma-L-Glutamyl-L-2-aminobutyrate. ATP + L-Glutamate + (S)-2-Aminobutanoate <=> ADP + Orthophosphate + gamma-L-Glutamyl-L-2-aminobutyrate (R10993, EC 6.3.2.2). Catalysed by glutamate---cysteine ligase catalytic subunit: NEUTE1DRAFT_120034 (NEUTE1DRAFT120034); glutamate---cysteine ligase regulatory subunit: NEUTE1DRAFT_77349 (NEUTE1DRAFT77349).
- gamma-L-Glutamyl-L-2-aminobutyrate => Ophthalmate. ATP + gamma-L-Glutamyl-L-2-aminobutyrate + Glycine <=> ADP + Orthophosphate + Ophthalmate (R10994, EC 6.3.2.3). Catalysed by glutathione synthase: NEUTE1DRAFT_81283 (NEUTE1DRAFT81283).
- O-Succinyl-L-homoserine => L-Homocysteine. O-Succinyl-L-homoserine + Hydrogen sulfide <=> L-Homocysteine + Succinate (R01288, EC 2.5.1.48). Catalysed by cystathionine gamma-synthase: NEUTE1DRAFT_131251, NEUTE1DRAFT_70133, NEUTE1DRAFT_88452.
- L-Cysteine <=> Pyruvate. L-Cysteine + H2O <=> Hydrogen sulfide + Pyruvate + Ammonia (R00782, EC 4.4.1.1, 4.4.1.13). Catalysed by cystathionine gamma-lyase: NEUTE1DRAFT_126996; cysteine-S-conjugate beta-lyase: NEUTE1DRAFT_60956.
- L-Cysteine => 3-Sulfino-L-alanine. L-Cysteine + Oxygen <=> 3-Sulfino-L-alanine (R00893, EC 1.13.11.20). Catalysed by cysteine dioxygenase: NEUTE1DRAFT_120866 (NEUTE1DRAFT120866).
- 3-Sulfino-L-alanine => 3-Sulfinylpyruvate. 3-Sulfino-L-alanine + 2-Oxoglutarate <=> 3-Sulfinylpyruvate + L-Glutamate (R02619, EC 2.6.1.1). Catalysed by aspartate aminotransferase, cytoplasmic: NEUTE1DRAFT_78242 (NEUTE1DRAFT78242); aspartate aminotransferase, mitochondrial: NEUTE1DRAFT_83174 (NEUTE1DRAFT83174).
- Mercaptopyruvate => 3-Mercaptolactate. 3-Mercaptolactate + NAD+ <=> Mercaptopyruvate + NADH + H+ (R03104, EC 1.1.1.27). Catalysed by L-lactate dehydrogenase: NEUTE1DRAFT_71072 (NEUTE1DRAFT71072).
- Mercaptopyruvate => Pyruvate. Mercaptopyruvate + Thioredoxin <=> Hydrogen sulfide + Pyruvate + Thioredoxin disulfide (R03105, EC 2.8.1.2). Catalysed by thiosulfate/3-mercaptopyruvate sulfurtransferase: NEUTE1DRAFT_123894 (NEUTE1DRAFT123894).
- L-Cysteine <=> Mercaptopyruvate. L-Cysteine + 2-Oxoglutarate <=> Mercaptopyruvate + Glutamate (R00896, EC 2.6.1.1). Catalysed by aspartate aminotransferase, cytoplasmic: NEUTE1DRAFT_78242; aspartate aminotransferase, mitochondrial: NEUTE1DRAFT_83174.
- L-Cysteate <=> 3-Sulfopyruvate. L-Cysteate + 2-Oxoglutarate <=> 3-Sulfopyruvate + L-Glutamate (R02433, EC 2.6.1.1). Catalysed by aspartate aminotransferase, cytoplasmic: NEUTE1DRAFT_78242; aspartate aminotransferase, mitochondrial: NEUTE1DRAFT_83174.
- L-Cystine => Thiocysteine. L-Cystine + H2O <=> Pyruvate + Ammonia + Thiocysteine (R02408, EC 4.4.1.1, 4.4.1.13). Catalysed by cystathionine gamma-lyase: NEUTE1DRAFT_126996; cysteine-S-conjugate beta-lyase: NEUTE1DRAFT_60956.
- L-Serine => Dehydroalanine. L-Serine <=> Dehydroalanine + H2O (R00590, EC 4.3.1.17). Catalysed by L-serine/L-threonine ammonia-lyase: NEUTE1DRAFT_76967 (NEUTE1DRAFT76967).
- O-Phospho-L-serine <=> 3-Phosphonooxypyruvate. O-Phospho-L-serine + 2-Oxoglutarate <=> 3-Phosphonooxypyruvate + L-Glutamate (R04173, EC 2.6.1.52). Catalysed by phosphoserine aminotransferase: NEUTE1DRAFT_115739 (NEUTE1DRAFT115739).
- 3-Phosphonooxypyruvate <=> 3-Phospho-D-glycerate. 3-Phospho-D-glycerate + NAD+ <=> 3-Phosphonooxypyruvate + NADH + H+ (R01513, EC 1.1.1.95). Catalysed by D-3-phosphoglycerate dehydrogenase / 2-oxoglutarate reductase: NEUTE1DRAFT_115743 (NEUTE1DRAFT115743).
- O-Phospho-L-serine => L-Cysteine. O-Phospho-L-serine + Hydrogen sulfide <=> L-Cysteine + Orthophosphate (R07274, EC 2.5.1.47). Catalysed by cysteine synthase: NEUTE1DRAFT_116836, NEUTE1DRAFT_133586.
- 1-Aminocyclopropane-1-carboxylate => 2-Oxobutanoate. 1-Aminocyclopropane-1-carboxylate + H2O <=> 2-Oxobutanoate + Ammonia (R00997, EC 3.5.99.7). Catalysed by 1-aminocyclopropane-1-carboxylate deaminase: NEUTE1DRAFT_77478 (NEUTE1DRAFT77478).
- L-Methionine S-oxide => L-Methionine. L-Methionine + Thioredoxin disulfide + H2O <=> L-Methionine S-oxide + Thioredoxin (R02025, EC 1.8.4.14). Catalysed by L-methionine (R)-S-oxide reductase: NEUTE1DRAFT_107492 (NEUTE1DRAFT107492).
- (2R)-3-Sulfolactate <=> 3-Sulfopyruvate. (2R)-3-Sulfolactate + NAD+ <=> 3-Sulfopyruvate + NADH + H+ (R07136, EC 1.1.1.37). Catalysed by malate dehydrogenase: NEUTE1DRAFT_116885 (NEUTE1DRAFT116885), NEUTE1DRAFT_59383 (NEUTE1DRAFT59383).

Name of this pathway: Cysteine and methionine metabolism - Neurospora tetrasperma
KEGG pathway nte00270
Class: Metabolism > Amino acid metabolism

Modules complete in this genome
- Methionine degradation (M00035)
- Cysteine biosynthesis, homocysteine + serine => cysteine (M00338)
- Methionine biosynthesis, aspartate => homoserine => methionine (M00017)
